Organism: Galdieria sulphuraria
Source: MapMan bin assignment (Mercator4 X4, Ensembl Plants 39)

Genes assigned to this bin (1):
- Gasu_47380 (uncharacterized protein)

MapMan bin: Cell cycle > mitosis and meiosis > meiotic recombination > DNA strand exchange > HOP2-MND1 presynaptic filament stabilization complex > HOP2 component
Identifier: 13.3.6.4.5.2
Parent bin: Cell cycle > mitosis and meiosis > meiotic recombination > DNA strand exchange > HOP2-MND1 presynaptic filament stabilization complex
